cGMP-PKG signaling pathway - Pan troglodytes (chimpanzee)
KEGG pathway ptr04022
Organism: Pan troglodytes (chimpanzee) (Eukaryotes > Animals > Mammals > Primates)
Genes are placed on KEGG's reference pathway by orthology. The organism may not use every step.
Class: Environmental Information Processing > Signal transduction

Cyclic GMP (cGMP) is the intracellular second messenger that mediates the action of nitric oxide (NO) and natriuretic peptides (NPs), regulating a broad array of physiologic processes. The elevated intracellular cGMP level exerts its physiological action through two forms of cGMP-dependent protein kinase (PKG), cGMP-regulated phosphodiesterases (PDE2, PDE3) and cGMP-gated cation channels, among which PKGs might be the primary mediator. PKG1 isoform-specific activation of established substrates leads to reduction of cytosolic calcium concentration and/or decrease in the sensitivity of myofilaments to Ca2+ (Ca2+-desensitization), resulting in smooth muscle relaxation. In cardiac myocyte, PKG directly phosphorylates a member of the transient potential receptor canonical channel family, TRPC6, suppressing this nonselective ion channel's Ca2+ conductance, G-alpha-q agonist-induced NFAT activation, and myocyte hypertrophic responses. PKG also opens mitochondrial ATP-sensitive K+ (mitoKATP) channels and subsequent release of ROS triggers cardioprotection.

Interactions and regulation (reference wiring, genes placed by orthology)
Key: -> activation, -| inhibition, => induced expression, =| repressed expression, --- binding, -+- dissociation, ..> indirect effect, -/- lost interaction, ... state change.
AGTR1 group (AGTR1, EDNRA, EDNRB, ADRA1A, ADRA1B, ADRA1D, ADRA2A, ADRA2B, ADRA2C) -> GNAQ/GNA11; GNA12/GNA13
AGTR1 group -> TRPC6/112207864 [TRPC6] (indirect effect)
GNAQ/GNA11 -> PLCB2 group (PLCB2, PLCB4, PLCB1, PLCB3)
PLCB2 group -> D-myo-Inositol 1,4,5-trisphosphate
D-myo-Inositol 1,4,5-trisphosphate -> ITPR1/ITPR2/ITPR3
GNA12/GNA13 -> RHOA (indirect effect)
RHOA -> ROCK1/ROCK2
ROCK1/ROCK2 -| PPP1CC group (PPP1CC, PPP1CA, PPP1CB, PPP1R12A, 743656 [PPP1C]) (phosphorylation)
PPP1CC group -| MYL9 (phosphorylation)
PPP3CC group (PPP3CC, PPP3CA, PPP3CB, PPP3R2, PPP3R1) -> NFATC1 group (NFATC1, NFATC2, NFATC4, NFATC3) (dephosphorylation)
NFATC1 group --- MEF2A group (MEF2A, MEF2B, MEF2C, MEF2D); the complex of GATA4 + SRF
NFATC1 group => MYH6/MYH7; NPPB; TRPC6/112207864 [TRPC6]
Calcium cation -> CALML5 group (CALML5, CALML3, CALM2, CALM1, CALM3, CALML6, CALML4)
CALML5 group -> MYLK2 group (MYLK2, MYLK3, MYLK4, MYLK)
MYLK2 group -> MYL9 (phosphorylation)
NPPA -> NPR1
NPR1 -> 3',5'-Cyclic GMP
3',5'-Cyclic GMP -> PRKG1/PRKG2; CNGA1; PDE2A
3',5'-Cyclic GMP -| PDE3A/PDE3B
PRKG1/PRKG2 -> SLC8A2/SLC8A1/SLC8A3; ATP1A1 group (ATP1A1, ATP1A2, ATP1A4, ATP1A3, ATP1B4, ATP1B2, ATP1B1, ATP1B3, FXYD2); ATP2B2 group (ATP2B2, ATP2B4, ATP2B1, ATP2B3)
PRKG1/PRKG2 -> PRKCE (indirect effect)
PRKG1/PRKG2 -> KCNMA1 group (KCNMA1, KCNU1, KCNMB1, KCNMB2, KCNMB3, KCNMB4, 744497 [KCNMB3]); RGS2; GTF2IRD1/GTF2I/463448 [TFII-I]; IRAG1; PLN; CREB1 group (CREB1, ATF2, ATF4, CREB3L1, CREB3L3, CREB3L2, CREB3L4, CREB3, CREB5, ATF6B); BAD; VASP; RAF1; PPP1CC group (phosphorylation)
PRKG1/PRKG2 -| TRPC6/112207864 [TRPC6]; CACNA1C group (CACNA1C, CACNA1D, CACNA1F, CACNA1S); PLCB2 group (phosphorylation)
RGS2 -| GNAQ/GNA11 (indirect effect)
KCNMA1 group -| CACNA1C group
IRAG1 -| ITPR1/ITPR2/ITPR3
PLN --- ATP2A1/ATP2A3/ATP2A2
PRKCE -> KCNJ8
RAF1 -> MAP2K1/MAP2K2 (phosphorylation)
MAP2K1/MAP2K2 -> MAPK3/MAPK1 (phosphorylation)
NPPB -> NPR1
NPPC -> NPR2
NPR2 -> 3',5'-Cyclic GMP
ADCY1 group (ADCY1, ADCY2, ADCY3, ADCY4, ADCY5, ADCY6, ADCY7, ADCY8, ADCY9) -> 3',5'-Cyclic AMP
Hydrogen peroxide -> PRKCE (indirect effect)
PRKCE -| VDAC1 group (VDAC1, VDAC2, VDAC3, SLC25A4, SLC25A31, SLC25A5, SLC25A6, PPIF, 101057286 [SLC25A4S])
INS -> INSR
INSR -> IRS1/IRS2/IRS4
IRS1/IRS2/IRS4 -> PIK3CG/PIK3R5/PIK3R6
PIK3CG/PIK3R5/PIK3R6 -> AKT2/AKT1/AKT3
AKT2/AKT1/AKT3 -> NOS3 (phosphorylation)
NOS3 -> Nitric oxide
Nitric oxide -> GUCY1A2 group (GUCY1A2, GUCY1A1, GUCY1B1, 452727 [GUCY1B])
GUCY1A2 group -> 3',5'-Cyclic GMP
KNG1 -> BDKRB2
BDKRB2 -> GNAI3/GNAI1/GNAI2
GNAI3/GNAI1/GNAI2 -> PIK3CG/PIK3R5/PIK3R6
Adenosine -> ADORA1/ADORA3
ADORA1/ADORA3 -> GNAI3/GNAI1/GNAI2
OPRD1 -> GNAI3/GNAI1/GNAI2
ADRB1/ADRB2/ADRB3 -> GNAI3/GNAI1/GNAI2
GNAI3/GNAI1/GNAI2 -> NOS3

Genes
AGTR1 (460762): type-1 angiotensin II receptor [K04166]
EDNRA (461530): endothelin-1 receptor [K04197]
EDNRB (452613): endothelin receptor type B [K04198]
ADRA1A (472723): alpha-1A adrenergic receptor isoform X1 [K04135]
ADRA1B (736934): alpha-1B adrenergic receptor isoform X1 [K04136]
ADRA1D (469869): alpha-1D adrenergic receptor [K04137]
ADRA2A (466201): alpha-2A adrenergic receptor [K04138]
ADRA2B (100614466): alpha-2B adrenergic receptor [K04139]
ADRA2C (465178): alpha-2C adrenergic receptor [K04140]
GNAQ (472962): guanine nucleotide-binding protein G(q) subunit alpha isoform X1 [K04634]
GNA11 (100611153): guanine nucleotide-binding protein subunit alpha-11 [K04635]
GNA12 (463234): guanine nucleotide-binding protein subunit alpha-12 isoform X1 [K04346]
GNA13 (454827): guanine nucleotide-binding protein subunit alpha-13 [K04639]
TRPC6 (451503): short transient receptor potential channel 6 isoform X1 [K04969]
112207864: short transient receptor potential channel 6-like [K04969]
PPP3CC (742406): serine/threonine-protein phosphatase 2B catalytic subunit gamma isoform isoform X1 [K04348; EC 3.1.3.16]
PPP3CA (461403): serine/threonine-protein phosphatase 2B catalytic subunit alpha isoform isoform X1 [K04348; EC 3.1.3.16]
PPP3CB (450898): serine/threonine-protein phosphatase 2B catalytic subunit beta isoform isoform X4 [K04348; EC 3.1.3.16]
PPP3R2 (736325): calcineurin subunit B type 2 [K06268]
PPP3R1 (100613118): calcineurin subunit B type 1 isoform X2 [K06268]
MEF2A (453680): myocyte-specific enhancer factor 2A isoform X8 [K09260]
MEF2B (455870): myocyte-specific enhancer factor 2B [K09261]
MEF2C (461760): myocyte-specific enhancer factor 2C isoform X11 [K04454]
MEF2D (457396): myocyte-specific enhancer factor 2D isoform X1 [K09262]
NFATC1 (455485): nuclear factor of activated T-cells, cytoplasmic 1 isoform X2 [K04446]
NFATC2 (469972): nuclear factor of activated T-cells, cytoplasmic 2 isoform X2 [K04446, K17332]
NFATC3 (454184): nuclear factor of activated T-cells, cytoplasmic 3 isoform X6 [K17333]
NFATC4 (452821): nuclear factor of activated T-cells, cytoplasmic 4 isoform X3 [K04446, K17334]
SRF (462709): serum response factor isoform X1 [K04378]
GATA4 (472698): transcription factor GATA-4 isoform X2 [K09183]
MYH6 (452801): myosin-6 [K17751]
MYH7 (745215): myosin-7 [K17751]
NPPB (469801): natriuretic peptides B [K12335]
NPPA (736416): natriuretic peptides A [K12334]
NPR1 (457329): atrial natriuretic peptide receptor 1 isoform X1 [K12323; EC 4.6.1.2]
NPPC (740147): C-type natriuretic peptide isoform X2 [K12336]
NPR2 (465084): atrial natriuretic peptide receptor 2 isoform X2 [K12324; EC 4.6.1.2]
PRKG1 (744467): cGMP-dependent protein kinase 1 isoform X2 [K07376; EC 2.7.11.12]
PRKG2 (461217): cGMP-dependent protein kinase 2 [K07376, K19477; EC 2.7.11.12, 2.7.11.12]
CACNA1C (466915): voltage-dependent L-type calcium channel subunit alpha-1C isoform X1 [K04850]
CACNA1D (460447): voltage-dependent L-type calcium channel subunit alpha-1D isoform X1 [K04851]
CACNA1F (740711): voltage-dependent L-type calcium channel subunit alpha-1F [K04853]
CACNA1S (469635): voltage-dependent L-type calcium channel subunit alpha-1S isoform X1 [K04857]
KCNMA1 (466115): calcium-activated potassium channel subunit alpha-1 isoform X1 [K04936]
KCNU1 (464107): potassium channel subfamily U member 1 isoform X1 [K05274]
KCNMB1 (462258): calcium-activated potassium channel subunit beta-1 isoform X1 [K04937]
KCNMB2 (460857): calcium-activated potassium channel subunit beta-2 [K04938]
KCNMB3 (745901): calcium-activated potassium channel subunit beta-3 isoform X1 [K04939]
744497: calcium-activated potassium channel subunit beta-3-like [K04939]
KCNMB4 (742962): calcium-activated potassium channel subunit beta-4 isoform X1 [K04941]
SLC8A2 (468932): sodium/calcium exchanger 2 isoform X1 [K05849]
SLC8A1 (470358): sodium/calcium exchanger 1 isoform X12 [K05849]
SLC8A3 (467491): sodium/calcium exchanger 3 isoform X2 [K05849]
ATP1A1 (457152): sodium/potassium-transporting ATPase subunit alpha-1 isoform X3 [K01539; EC 7.2.2.13]
ATP1A2 (457432): sodium/potassium-transporting ATPase subunit alpha-2 [K01539; EC 7.2.2.13]
ATP1A4 (458010): sodium/potassium-transporting ATPase subunit alpha-4 [K01539; EC 7.2.2.13]
ATP1A3 (456068): sodium/potassium-transporting ATPase subunit alpha-3 isoform X1 [K01539; EC 7.2.2.13]
ATP1B4 (738390): protein ATP1B4 isoform X1 [K01540]
ATP1B2 (749043): sodium/potassium-transporting ATPase subunit beta-2 [K01540]
ATP1B1 (457497): sodium/potassium-transporting ATPase subunit beta-1 [K01540]
ATP1B3 (746692): sodium/potassium-transporting ATPase subunit beta-3 isoform X1 [K01540]
FXYD2 (466793): uncharacterized protein LOC466793 isoform X1 [K01538]
ATP2B2 (460168): plasma membrane calcium-transporting ATPase 2 isoform X1 [K05850; EC 7.2.2.10]
ATP2B4 (457646): plasma membrane calcium-transporting ATPase 4 isoform X1 [K05850; EC 7.2.2.10]
ATP2B1 (452116): plasma membrane calcium-transporting ATPase 1 isoform X1 [K05850; EC 7.2.2.10]
ATP2B3 (465918): plasma membrane calcium-transporting ATPase 3 isoform X1 [K05850; EC 7.2.2.10]
RGS2 (469623): regulator of G-protein signaling 2 [K18154]
GTF2IRD1 (463471): general transcription factor II-I repeat domain-containing protein 1 isoform X3 [K03121]
GTF2I (450163): general transcription factor II-I isoform X1 [K03121]
463448: general transcription factor II-I repeat domain-containing protein 1-like [K03121]
PLCB2 (453330): 1-phosphatidylinositol 4,5-bisphosphate phosphodiesterase beta-2 isoform X1 [K05858; EC 3.1.4.11]
PLCB4 (458093): 1-phosphatidylinositol 4,5-bisphosphate phosphodiesterase beta-4 isoform X5 [K05858; EC 3.1.4.11]
PLCB1 (469875): 1-phosphatidylinositol 4,5-bisphosphate phosphodiesterase beta-1 isoform X2 [K05858; EC 3.1.4.11]
PLCB3 (451290): 1-phosphatidylinositol 4,5-bisphosphate phosphodiesterase beta-3 [K05858; EC 3.1.4.11]
ITPR1 (460134): inositol 1,4,5-trisphosphate receptor type 1 isoform X1 [K04958]
ITPR2 (473389): inositol 1,4,5-trisphosphate receptor type 2 isoform X1 [K04959]
ITPR3 (462618): inositol 1,4,5-trisphosphate receptor type 3 isoform X1 [K04960]
IRAG1 (451025): LOW QUALITY PROTEIN: protein MRVI1 [K12337]
PLN (100613044): cardiac phospholamban [K05852]
ATP2A1 (454019): sarcoplasmic/endoplasmic reticulum calcium ATPase 1 [K05853; EC 7.2.2.10]
ATP2A3 (100613278): sarcoplasmic/endoplasmic reticulum calcium ATPase 3 isoform X1 [K05853; EC 7.2.2.10]
ATP2A2 (452231): sarcoplasmic/endoplasmic reticulum calcium ATPase 2 isoform X2 [K05853; EC 7.2.2.10]
RHOA (461014): transforming protein RhoA [K04513]
ROCK1 (455326): rho-associated protein kinase 1 isoform X1 [K04514; EC 2.7.11.39]
ROCK2 (470307): rho-associated protein kinase 2 isoform X1 [K04514, K17388; EC 2.7.11.39, 2.7.11.39]
PPP1R12A (452095): protein phosphatase 1 regulatory subunit 12A isoform X1 [K06270]
PPP1CC (462795): serine/threonine-protein phosphatase PP1-gamma catalytic subunit [K06269; EC 3.1.3.16]
PPP1CA (745709): serine/threonine-protein phosphatase PP1-alpha catalytic subunit [K06269; EC 3.1.3.16]
743656: serine/threonine-protein phosphatase PP1-gamma catalytic subunit [K06269; EC 3.1.3.16]
PPP1CB (459118): serine/threonine-protein phosphatase PP1-beta catalytic subunit isoform X1 [K06269; EC 3.1.3.16]
CALML5 (737566): calmodulin-like protein 5 [K02183]
CALML3 (466008): calmodulin-like protein 3 [K02183]
CALM2 (459213): calmodulin-2 [K02183]
CALM1 (738819): calmodulin-1 [K02183]
CALM3 (456153): calmodulin-3 [K02183]
CALML6 (743250): calmodulin-like protein 6 isoform X1 [K02183]
CALML4 (453534): calmodulin-like protein 4 isoform X2 [K02183]
MYLK2 (742591): myosin light chain kinase 2, skeletal/cardiac muscle [K00907; EC 2.7.11.18]
MYLK3 (465143): myosin light chain kinase 3 isoform X1 [K00907; EC 2.7.11.18]
MYLK4 (471840): myosin light chain kinase family member 4 isoform X1 [K00907; EC 2.7.11.18]
MYLK (101057233): myosin light chain kinase, smooth muscle isoform X2 [K00907; EC 2.7.11.18]
MYL9 (458216): myosin regulatory light polypeptide 9 [K12755]
CNGA1 (739850): cGMP-gated cation channel alpha-1 [K04948]
ADCY1 (463392): adenylate cyclase type 1 [K08041; EC 4.6.1.1]
ADCY2 (100608010): adenylate cyclase type 2 isoform X1 [K08042; EC 4.6.1.1]
ADCY3 (459070): adenylate cyclase type 3 isoform X1 [K08043; EC 4.6.1.1]
ADCY4 (452819): adenylate cyclase type 4 isoform X1 [K08044; EC 4.6.1.1]
ADCY5 (470905): adenylate cyclase type 5 isoform X1 [K08045; EC 4.6.1.1]
ADCY6 (451866): adenylate cyclase type 6 [K08046; EC 4.6.1.1]
ADCY7 (473278): adenylate cyclase type 7 isoform X1 [K08047; EC 4.6.1.1]
ADCY8 (464400): adenylate cyclase type 8 isoform X1 [K08048; EC 4.6.1.1]
ADCY9 (453869): adenylate cyclase type 9 isoform X1 [K08049; EC 4.6.1.1]
PDE2A (451405): cGMP-dependent 3',5'-cyclic phosphodiesterase isoform X1 [K18283; EC 3.1.4.17]
PDE3A (465329): cGMP-inhibited 3',5'-cyclic phosphodiesterase A isoform X1 [K19021; EC 3.1.4.17]
PDE3B (451041): cGMP-inhibited 3',5'-cyclic phosphodiesterase B isoform X3 [K13296; EC 3.1.4.17]
PDE5A (461461): cGMP-specific 3',5'-cyclic phosphodiesterase isoform X3 [K13762; EC 3.1.4.35]
GUCY1A2 (466769): guanylate cyclase soluble subunit alpha-2 isoform X1 [K12318; EC 4.6.1.2]
GUCY1A1 (100608597): guanylate cyclase soluble subunit alpha-1 isoform X1 [K12318; EC 4.6.1.2]
452727: guanylate cyclase soluble subunit beta-2 [K12319; EC 4.6.1.2]
GUCY1B1 (461565): guanylate cyclase soluble subunit beta-1 isoform X1 [K12319; EC 4.6.1.2]
KNG1 (460916): kininogen-1 [K03898]
BDKRB2 (467547): B2 bradykinin receptor isoform X1 [K03916]
OPRD1 (456688): delta-type opioid receptor isoform X2 [K04213]
ADORA1 (457638): adenosine receptor A1 [K04265]
ADORA3 (457108): adenosine receptor A3 [K04268]
GNAI3 (457093): guanine nucleotide-binding protein G(k) subunit alpha [K04630]
GNAI1 (472425): guanine nucleotide-binding protein G(i) subunit alpha-1 isoform X1 [K04630]
GNAI2 (744773): guanine nucleotide-binding protein G(i) subunit alpha-2 [K04630]
INS (449570): insulin preproprotein [K04526]
INSR (455649): insulin receptor isoform X1 [K04527; EC 2.7.10.1]
IRS1 (459985): insulin receptor substrate 1 [K16172]
IRS2 (452657): insulin receptor substrate 2 [K07187]
IRS4 (473846): insulin receptor substrate 4 isoform X1 [K17446]
PIK3CG (463649): phosphatidylinositol 4,5-bisphosphate 3-kinase catalytic subunit gamma isoform isoform X1 [K21289; EC 2.7.1.153]
PIK3R5 (455085): phosphoinositide 3-kinase regulatory subunit 5 isoform X1 [K21290]
PIK3R6 (746196): phosphoinositide 3-kinase regulatory subunit 6 isoform X1 [K21290]
AKT2 (456035): RAC-beta serine/threonine-protein kinase isoform X4 [K04456; EC 2.7.11.1]
AKT1 (740898): RAC-alpha serine/threonine-protein kinase isoform X1 [K04456; EC 2.7.11.1]
AKT3 (100609583): RAC-gamma serine/threonine-protein kinase [K04456; EC 2.7.11.1]
NOS3 (463893): nitric oxide synthase, endothelial isoform X3 [K13242; EC 1.14.13.39]
ADRB1 (466206): beta-1 adrenergic receptor [K04141]
ADRB2 (471690): beta-2 adrenergic receptor [K04142]
ADRB3 (464113): beta-3 adrenergic receptor [K04143]
PRKCE (459203): protein kinase C epsilon type isoform X1 [K18050; EC 2.7.11.13]
KCNJ8 (740604): ATP-sensitive inward rectifier potassium channel 8 [K05001]
VDAC1 (745717): voltage-dependent anion-selective channel protein 1 isoform X2 [K05862]
VDAC2 (738876): voltage-dependent anion-selective channel protein 2 isoform X1 [K15040]
VDAC3 (737891): voltage-dependent anion-selective channel protein 3 isoform X2 [K15041]
SLC25A4 (461632): ADP/ATP translocase 1 [K05863]
SLC25A31 (742937): ADP/ATP translocase 4 [K05863]
SLC25A5 (736938): ADP/ATP translocase 2 [K05863]
SLC25A6 (107972834): ADP/ATP translocase 3 [K05863]
101057286: ADP/ATP translocase 3-like [K05863]
SLC25A6 (112206875): ADP/ATP translocase 3 [K05863]
PPIF (450545): peptidyl-prolyl cis-trans isomerase F, mitochondrial isoform X2 [K09565; EC 5.2.1.8]
CREB1 (459901): cyclic AMP-responsive element-binding protein 1 isoform X1 [K05870]
ATF2 (101059354): cyclic AMP-dependent transcription factor ATF-2 [K04450]
ATF4 (744513): cyclic AMP-dependent transcription factor ATF-4 [K04374]
CREB3L1 (451704): cyclic AMP-responsive element-binding protein 3-like protein 1 [K09048]
CREB3L3 (468672): cyclic AMP-responsive element-binding protein 3-like protein 3 isoform X3 [K09048]
CREB3L2 (738928): cyclic AMP-responsive element-binding protein 3-like protein 2 isoform X1 [K09048]
CREB3L4 (457341): cyclic AMP-responsive element-binding protein 3-like protein 4 isoform X1 [K09048]
CREB3 (465081): cyclic AMP-responsive element-binding protein 3 [K09048]
CREB5 (463318): cyclic AMP-responsive element-binding protein 5 isoform X4 [K09047]
ATF6B (107975108): cyclic AMP-dependent transcription factor ATF-6 beta isoform X1 [K09049]
BAD (100615623): bcl2-associated agonist of cell death [K02158]
VASP (107969760): vasodilator-stimulated phosphoprotein isoform X1 [K06274]
RAF1 (460182): RAF proto-oncogene serine/threonine-protein kinase isoform X2 [K04366; EC 2.7.11.1]
MAP2K1 (450188): dual specificity mitogen-activated protein kinase kinase 1 [K04368; EC 2.7.12.2]
MAP2K2 (456390): dual specificity mitogen-activated protein kinase kinase 2 isoform X1 [K04369; EC 2.7.12.2]
MAPK3 (454037): mitogen-activated protein kinase 3 isoform X1 [K04371; EC 2.7.11.24]
MAPK1 (458680): mitogen-activated protein kinase 1 [K04371; EC 2.7.11.24]
